# Pantoea agglomerans L15

Carbohydrate-active enzymes of this genome, by CAZy family (locus or protein name [GenBank protein]).
Taxonomy ID: 549
Lineage: cellular organisms; Bacteria; Pseudomonadati; Pseudomonadota; Gammaproteobacteria; Enterobacterales; Erwiniaceae; Pantoea; group; Pantoea agglomerans
Glycoside Hydrolases (GH) in 51 proteins; GlycosylTransferases (GT) in 56 proteins; Carbohydrate Esterases (CE) in 3 proteins; Carbohydrate-Binding Modules (CBM) in 9 proteins

GH1 (5): CBF16_07015 [AZI50615.1]; CBF16_20500 [AZI53246.1]; CBF16_15395 [AZI52160.1]; CBF16_15485 [AZI52178.1]; CBF16_21010 [AZI53339.1]
GH1+GT4 (1): CBF16_05040 [AZI50254.1]
GH2 (1): CBF16_04180 [AZI50091.1]
GH3 (2): CBF16_05855 (BglX) [AZI50400.1]; CBF16_07325 [AZI50673.1]
GH8 (1): CBF16_18710 [AZI52774.1]
GH13 (3): CBF16_17470 [AZI52548.1]; CBF16_11360 [AZI51421.1]; CBF16_08705 (TreY) [AZI50924.1]
GH15 (2): CBF16_09550 [AZI51083.1]; CBF16_05810 [AZI50392.1]
GH20 (2): CBF16_05840 [AZI50397.1]; CBF16_02230 [AZI49737.1]
GH23 (5): CBF16_15715 (MltC) [AZI52221.1]; CBF16_02870 [AZI49847.1]; CBF16_14160 (MltF) [AZI51941.1]; CBF16_07520 (EmtA) [AZI50708.1]; CBF16_07910 [AZI50782.1]
GH23+CBM50+CBM50 (1): CBF16_03810 [AZI50021.1]
GH24 (3): CBF16_22830 [AZI53711.1]; CBF16_04055 [AZI50067.1]; CBF16_14485 [AZI52000.1]
GH28 (1): CBF16_01675 [AZI52842.1]
GH31 (1): CBF16_15930 [AZI52260.1]
GH32 (1): CBF16_22225 [AZI53593.1]
GH33 (1): CBF16_03395 [AZI49947.1]
GH37 (2): CBF16_07590 (TreA) [AZI50722.1]; CBF16_15785 (TreF) [AZI52235.1]
GH42 (1): CBF16_19280 [AZI53023.1]
GH43 (1): CBF16_03315 [AZI49932.1]
GH53 (1): CBF16_19275 [AZI53022.1]
GH73 (2): CBF16_07190 (FlgJ) [AZI50648.1]; CBF16_07800 (TssI) [AZI50761.1]
GH77 (2): CBF16_17495 [AZI52553.1]; CBF16_19895 [AZI53133.1]
GH102 (1): CBF16_15265 [AZI52140.1]
GH103 (1): CBF16_14995 [AZI52088.1]
GH105 (1): CBF16_07295 [AZI50668.1]
GH186 (2): CBF16_07030 [AZI52884.1]; CBF16_12890 [AZI51707.1]
GHnc (1): CBF16_07270 (YceG) [AZI50663.1]
GT1 (1): CBF16_19695 [AZI53098.1]
GT2 (12): CBF16_22590 [AZI53659.1]; CBF16_12345 [AZI51605.1]; CBF16_12285 [AZI51593.1]; CBF16_07035 (MdoH) [AZI50618.1]; CBF16_00625 [AZI49447.1]; CBF16_12350 [AZI51606.1]; CBF16_18680 [AZI52768.1]; CBF16_06600 [AZI50542.1]; CBF16_09985 [AZI51168.1]; CBF16_18730 (BcsA) [AZI52778.1]; CBF16_06970 [AZI50607.1]; CBF16_00645 [AZI49451.1]
GT2+GT4 (1): CBF16_11335 [AZI52926.1]
GT4 (5): CBF16_12325 (WcaL) [AZI51601.1]; CBF16_15630 [AZI52961.1]; CBF16_00635 [AZI49449.1]; CBF16_12340 [AZI51604.1]; CBF16_00690 [AZI49459.1]
GT5 (1): CBF16_17580 (GlgA) [AZI52569.1]
GT8 (2): CBF16_00650 [AZI49452.1]; CBF16_12045 [AZI51548.1]
GT9 (5): CBF16_00665 (RfaF) [AZI49455.1]; CBF16_00660 (RfaC) [AZI49454.1]; CBF16_07455 [AZI50698.1]; CBF16_00640 (RfaQ) [AZI49450.1]; CBF16_07465 [AZI50700.1]
GT17 (1): CBF16_11415 [AZI51432.1]
GT19 (1): CBF16_03685 [AZI50001.1]
GT20 (2): CBF16_20860 [AZI53311.1]; CBF16_11210 [AZI51395.1]
GT25 (2): CBF16_22800 [AZI53707.1]; CBF16_22865 [AZI53717.1]
GT26 (1): CBF16_18550 [AZI52745.1]
GT28 (1): CBF16_03215 (MurG) [AZI49912.1]
GT30 (1): CBF16_00630 [AZI49448.1]
GT35 (3): CBF16_17500 [AZI52554.1]; CBF16_19900 [AZI53134.1]; CBF16_17575 [AZI52568.1]
GT51 (4): CBF16_14055 [AZI51920.1]; CBF16_03535 [AZI49973.1]; CBF16_01870 [AZI49671.1]; CBF16_17410 [AZI52536.1]
GT56 (1): CBF16_18560 [AZI52747.1]
GT81 (1): CBF16_11530 [AZI51454.1]
GT83 (1): CBF16_22575 [AZI53656.1]
GT84+GH189+GH94 (1): CBF16_16250 [AZI52321.1]
GT101 (1): CBF16_09365 [AZI51051.1]
GT119 (2): CBF16_05185 (RodA) [AZI52869.1]; CBF16_03210 (FtsW) [AZI49911.1]
GT120 (1): CBF16_18555 [AZI52746.1]
GT121 (1): CBF16_15625 [AZI52204.1]
GT122 (1): CBF16_12355 [AZI51607.1]
GTnc (1): CBF16_09575 [AZI51088.1]
CE4 (1): CBF16_03855 (PuuE) [AZI50028.1]
CE9 (1): CBF16_05330 [AZI50302.1]
CE11 (1): CBF16_03245 [AZI49918.1]
CBM48+GH13 (4): CBF16_17590 (GlgX) [AZI52571.1]; CBF16_17595 (GlgB) [AZI52572.1]; CBF16_08700 (GlgX) [AZI50923.1]; CBF16_08710 (TreZ) [AZI50925.1]
CBM50 (3): CBF16_11585 [AZI51463.1]; CBF16_11005 (MepM) [AZI51356.1]; CBF16_04415 (LysM) [AZI50135.1]
CBM50+CBM50 (1): CBF16_16675 (AmiB) [AZI52401.1]